Lipid A biosynthesis in Dissulfurimicrobium hydrothermale Sh68

Genome GCF_022026155.1 (Other_Bacteria); 8 of 9 orthologous groups present.

- LpxA, Acyl-[acyl carrier protein]--UDP-N-acetylglucosamine O-acyltransferase (COG1043; EC 2.3.1.129): LGS26_RS00185 (WP_237888690.1, 274 aa)
- LpxC, UDP-3-O-acyl-N-acetylglucosamine deacetylase (COG0774; EC 3.5.1.108): LGS26_RS07425 (WP_237888254.1, 310 aa)
- LpxD, UDP-3-O-[3-hydroxymyristoyl] glucosamine N-acyltransferase (COG1044; EC 2.3.1.191): LGS26_RS00195 (WP_237888692.1, 365 aa)
- LpxB, Lipid A disaccharide synthetase (COG0763; EC 2.4.1.182): LGS26_RS00170 (WP_237888687.1, 402 aa)
- LpxK, Tetraacyldisaccharide-1-P 4'-kinase (Lipid A 4'-kinase) (COG1663; EC 2.7.1.130): LGS26_RS01400 (WP_237888891.1, 359 aa)
- KdsA, 3-deoxy-D-manno-octulosonic acid (KDO) 8-phosphate synthase (COG2877; EC 2.5.1.55): LGS26_RS08570 (WP_237888462.1, 287 aa)
- KdsB, CMP-2-keto-3-deoxyoctulosonic acid synthetase (COG1212; EC 2.7.7.38): LGS26_RS09600 (WP_237888647.1, 251 aa)
- KdtA, 3-deoxy-D-manno-octulosonic-acid transferase (COG1519; EC 2.4.99.12;EC 2.4.99.13): LGS26_RS01405 (WP_237888892.1, 421 aa), LGS26_RS02140 (WP_237889024.1, 418 aa)
Not found in this genome: LpxP (COG1560)
